Organism: Anthoceros agrestis
Source: MapMan bin assignment (PLAZA 5.0)

Genes assigned to this bin (1):
- AagrBONN_evm.TU.Sc2ySwM_362.313

MapMan bin: Chromatin organisation > post-translational histone modification > histone lysine methylation > class-IV histone methyltransferase (ATXR)
Identifier: 12.3.3.5
Parent bin: Chromatin organisation > post-translational histone modification > histone lysine methylation
